A KEGG organism pathway
Organism: Imperialibacter roseus (Prokaryotes > Bacteria > Bacteroidota > Imperialibacter)
Projected from a reference pathway through KEGG orthologs, so not all of it need apply to this organism.
Only part of this genome's gene assignments is listed here.

Reactions
Benzoyl phosphate => Benzoate. Benzoyl phosphate + H2O <=> Benzoate + Orthophosphate (R01421, EC 3.6.1.7). Catalysed by acylphosphatase: RT717_22330.
Benzonitrile => Benzoate. Benzonitrile + 2 H2O <=> Benzoate + Ammonia (R05591, EC 3.5.5.1). Catalysed by nitrilase: RT717_23710.

The pathway described above: Aminobenzoate degradation - Imperialibacter roseus
KEGG pathway iro00627
Class: Metabolism > Xenobiotics biodegradation and metabolism
